Pathway: Phagosome - Trachymyrmex cornetzi
KEGG pathway tcz04145
Organism: Trachymyrmex cornetzi (Eukaryotes > Animals > Insects > Hymenoptera)
Projected from a reference pathway through KEGG orthologs, so not all of it need apply to this organism.
Only part of this genome's gene assignments is listed here.
Class: Cellular Processes > Transport and catabolism

Phagocytosis is the process of taking in relatively large particles by a cell, and is a central mechanism in the tissue remodeling, inflammation, and defense against infectious agents. A phagosome is formed when the specific receptors on the phagocyte surface recognize ligands on the particle surface. After formation, nascent phagosomes progressively acquire digestive characteristics. This maturation of phagosomes involves regulated interaction with the other membrane organelles, including recycling endosomes, late endosomes and lysosomes. The fusion of phagosomes and lysosomes releases toxic products that kill most bacteria and degrade them into fragments. However, some bacteria have strategies to escape the bactericidal mechanisms associated with phagocytosis and survive within host phagocytes.

Interactions and regulation (reference wiring, genes placed by orthology)
* Rab5 binds Pi3K59F.
* The complex of Dhc64C/btv/sw + Rab7 binds 108764791 [TUBA].

Genes
* Pi3K59F (108769642): phosphatidylinositol 3-kinase [K00914; EC 2.7.1.137]
* fab1 (108769078): 1-phosphatidylinositol-3-phosphate 5-kinase [K00921; EC 2.7.1.150]
* Pi3K92E (108761643): phosphatidylinositol-4,5-bisphosphate 3-kinase catalytic subunit alpha/beta/delta [K00922; EC 2.7.1.153]
* 108762308: alkaline phosphatase isoform X1 [K01077; EC 3.1.3.1]
* 108768723: alkaline phosphatase 4 [K01077; EC 3.1.3.1]
* CtsL1 (108764601): cathepsin L [K01365; EC 3.4.22.15]
* 108770535: lysosomal aspartic protease-like [K01379; EC 3.4.23.5]
* shi (108766429): dynamin 1/3 [K01528; EC 3.6.5.5]
* VhaSFD (108760022): V-type H+-transporting ATPase subunit H [K02144]
* 108769504: V-type H+-transporting ATPase subunit A [K02145; EC 7.1.2.2]
* VhaAC39-1 (108761188): V-type H+-transporting ATPase subunit d [K02146]
* Vha55 (108765749): V-type H+-transporting ATPase subunit B [K02147]
* Vha44 (108767998): V-type H+-transporting ATPase subunit C [K02148]
* Vha26 (108766564): V-type H+-transporting ATPase subunit E [K02150]
* Vha14-1 (108757493): V-type H+-transporting ATPase subunit F [K02151]
* Vha13 (108769160): V-type H+-transporting ATPase subunit G [K02152]
* 108761357: V-type H+-transporting ATPase subunit e [K02153]
* Vha16 (108769425): V-type H+-transporting ATPase 16kDa proteolipid subunit [K02155]
* Pi3K21B (108770452): phosphoinositide-3-kinase regulatory subunit alpha/beta/delta [K02649]
* 108758011: V-type H+-transporting ATPase 21kDa proteolipid subunit [K03661]
* 108758424: V-type H+-transporting ATPase S1 subunit [K03662]
* DCTN1-p150 (108761231): dynactin 1 [K04648]
* 108763784: tetraspanin-4-like [K06497]
* Lamp1 (108770711): lysosomal-associated membrane protein 1/2 [K06528]
* 108760634: protein transport protein SEC61 subunit gamma and related proteins [K07342]
* 108764791: tubulin alpha-1 chain [K07374]
* Rab27 (108770372): Ras-related protein Rab-27A [K07885]
* Rab5 (108760441): Ras-related protein Rab-5B [K07888]
* Rab7 (108768619): Ras-related protein Rab-7A [K07897; EC 3.6.5.2]
* Calr (108767872): calreticulin [K08057]
* Vps15 (108760762): phosphoinositide-3-kinase, regulatory subunit 4 [K08333; EC 2.7.11.1]
* Atg6 (108759691): beclin [K08334]
* Atg12 (108765943): ubiquitin-like protein ATG12 [K08336]
* Atg7 (108764272): ubiquitin-like modifier-activating enzyme ATG7 [K08337]
* Atg5 (108764953): autophagy-related protein 5 [K08339]
* Atg8a (108765884): GABA(A) receptor-associated protein [K08341]
* Atg3 (108764065): ubiquitin-like-conjugating enzyme ATG3 [K08343]
* Syx7 (108764720): syntaxin 7 [K08488]
* Syx18 (108758185): syntaxin 18 [K08492]
* Sec22 (108764943): vesicle transport protein SEC22 [K08517]
* Sec61beta (108765623): protein transport protein SEC61 subunit beta [K09481]
* 108767897: cation-dependent mannose-6-phosphate receptor [K10089]
* Dhc64C (108758024): dynein cytoplasmic 1 heavy chain [K10413]
* btv (108770245): dynein cytoplasmic 2 heavy chain [K10414]
* sw (108762668): dynein cytoplasmic 1 intermediate chain [K10415]
* 108766279: dynein cytoplasmic 2 light intermediate chain [K10417]
* 108766625: dynein light chain LC8-type [K10418]
* robl (108760550): dynein light chain roadblock-type [K10419]
* Dlc90F (108764567): dynein light chain Tctex-type 1/3 [K10420]
* DCTN2-p50 (108760229): dynactin 2 [K10424]
* 108762800: dynactin 3 [K10425]
* DCTN4-p62 (108768448): dynactin 4 [K10426]
* 108761126: dynactin 5 [K10427]
* DCTN6-p27 (108760765): dynactin 6 [K10428]
* 108767697: microtubule-associated protein 1 light chain [K10435]
* Sec61alpha (108757461): protein transport protein SEC61 subunit alpha [K10956]
* 108759280: glutamyl aminopeptidase-like [K11140; EC 3.4.11.2]
* 108762971: LOW QUALITY PROTEIN: glutamyl aminopeptidase-like [K11140; EC 3.4.11.2]
* Hrs (108766605): hepatocyte growth factor-regulated tyrosine kinase substrate [K12182]
* Nos (108758270): nitric-oxide synthase, brain [K13240; EC 1.14.13.39]
* nSyb (108765996): vesicle-associated membrane protein 2 isoform X1 [K13504]
* Arp1 (108770604): centractin [K16575]
* Arp10 (108769557): actin-related protein 10 [K16576]
* Atg16 (108765971): autophagy-related protein 16-1 [K17890]
* Rubicon (108764633): run domain Beclin-1 interacting and cysteine-rich containing protein [K19330]
* Rabex-5 (108762892): Rab5 GDP/GTP exchange factor [K20131]
* 108765858: oxysterol-binding protein-related protein 1/2 [K20174]
* Vps11 (108769251): vacuolar protein sorting-associated protein 11 [K20179]
* Vps16A (108763510): vacuolar protein sorting-associated protein 16 [K20180]
* dor (108767786): vacuolar protein sorting-associated protein 18 [K20181]
* car (108758674): vacuolar protein sorting-associated protein 33A [K20182]
* Vps39 (108765243): Vam6/Vps39-like protein vacuolar protein sorting-associated protein 39 [K20183]
* lt (108770952): vacuolar protein sorting-associated protein 41 [K20184]
* Mon1 (108765111): vacuolar fusion protein MON1 [K20195]
* Uvrag (108760661): UV radiation resistance-associated gene protein [K21249]
* Ccz1 (108764969): vacuolar fusion protein CCZ1, animal type [K27045]
* Gapvd1 (108759986): GTPase-activating protein and VPS9 domain-containing protein 1 [K27566]
